Protein modification > phosphorylation > CAMK protein kinase superfamily > SNF1-related SnRK1 kinase complex > regulatory subunit betagamma
Marchantia polymorpha, MapMan bin assignment (PLAZA 5.0)

Identifier: 18.4.5.1.4
Parent bin: Protein modification > phosphorylation > CAMK protein kinase superfamily > SNF1-related SnRK1 kinase complex

Genes assigned to this bin (1):
- Mapoly0051s0005
